One subsystem of EMBL GEMs Bacillus aidingensis DSM 18341, a genome-scale metabolic model of Bacillus aidingensis DSM 18341: 24 reactions and 17 genes.
The model file names no subsystems; reactions are grouped by the subsystem or pathway that their identifiers have in BiGG, VMH, KEGG or MetaCyc, so a group may be only a fragment of its pathway.

1. Homoserine O trans acetylase, EC 2.3.1.31
   Acetyl-CoA + L-Homoserine ⇌ CoA + O Acetyl L homoserine  (cytosol)
   Genes: WP_026700361.1 or WP_026701170.1

2. O acetylhomoserine  thiol  lyase, EC 2.5.1.49
   Hydrogen sulfide + O Acetyl L homoserine → Acetate + H+ + L-Homocysteine  (cytosol)
   Genes: WP_026699580.1 or WP_026700361.1

3. Homocysteine S-methyltransferase, EC 2.1.1.10
   S-Adenosyl-L-methionine + L-Homocysteine → S-Adenosyl-L-homocysteine + H+ + L-Methionine  (cytosol)
   Genes: WP_026701748.1

4. S-adenosylhomocysteine nucleosidase, EC 3.2.2.9
   S-Adenosyl-L-homocysteine + H2O → Adenine + S-Ribosyl-L-homocysteine  (cytosol)
   Genes: WP_026700388.1 or WP_035711635.1

5. S-ribosylhomocysteine cleavage enzyme, EC 4.4.1.21
   S-Ribosyl-L-homocysteine → 4,5-dihydroxy-2,3-pentanedione + L-Homocysteine  (cytosol)
   Genes: WP_026700551.1

6. 4,5-dihydroxy-2,3-pentanedione cyclization (spontaneous)
   4,5-dihydroxy-2,3-pentanedione → (2R,4S)-2-methyl-2,4-dihydroxydihydrofuran-3-one  (cytosol)
   Genes: none (spontaneous)

7. (2R,4S)-2-methyl-2,3,3,4-tetrahydroxytetrahydrofuran synthesis (spontaneous)
   H2O + (2R,4S)-2-methyl-2,4-dihydroxydihydrofuran-3-one → (2R,4S)-2-methyl-2,3,3,4-tetrahydroxytetrahydrofuran  (cytosol)
   Genes: none (spontaneous)

8. Methionine synthase, EC 2.1.1.13
   5-Methyltetrahydrofolate + L-Homocysteine → H+ + L-Methionine + 5,6,7,8-Tetrahydrofolate  (cytosol)
   Genes: WP_026700979.1 or WP_026701748.1 or WP_026703191.1 or WP_026703276.1 or (WP_026701748.1 and WP_026703191.1)

9. Methionine adenosyltransferase, EC 2.5.1.6
   ATP + H2O + L-Methionine → S-Adenosyl-L-methionine + Phosphate + Diphosphate  (cytosol)
   Genes: WP_026700495.1

10. Cytosine 5 methyltransferase, EC 2.1.1.37
   S-Adenosyl-L-methionine + Cytosine ⇌ S-Adenosyl-L-homocysteine + H+ + 5-Methylcytosine  (cytosol)

11. Methionine g lyase, EC 4.4.1.11
   H2O + L-Methionine → 2-Oxobutanoate + Ammonium + Methanethiol  (cytosol)
   Genes: WP_026699580.1

12. Methionine oxidation (spontaneous)
   Hydrogen peroxide + L-Methionine → H2O + L-Methionine Sulfoxide  (cytosol)
   Genes: none (spontaneous)

13. L-methionine-S-oxide reductase, EC 1.8.4.14
   L-Methionine Sulfoxide + Reduced thioredoxin → H2O + L-Methionine + Oxidized thioredoxin  (cytosol)
   Genes: WP_084414209.1 or (WP_026701450.1 and WP_084414209.1)

14. Methionine oxidation 2 (spontaneous)
   Hydrogen peroxide + L-Methionine → H2O + L-methionine-R-sulfoxide  (cytosol)
   Genes: none (spontaneous)

15. L-methionine-R-sulfoxide reductase, EC 1.8.4.14
   L-methionine-R-sulfoxide + Reduced thioredoxin → H2O + L-Methionine + Oxidized thioredoxin  (cytosol)
   Genes: WP_084414209.1

16. METS, EC 2.1.1.13
   5-Methyltetrahydrofolate + L-Homocysteine → L-Methionine + 5,6,7,8-Tetrahydrofolate  (cytosol)
   Genes: WP_026700979.1

17. Metb1, EC 2.5.1.48
   L-Cysteine + O Acetyl L homoserine → Acetate + L-Cystathionine + H+  (cytosol)
   Genes: WP_026699580.1

18. Cystathionine g lyase, EC 4.4.1.1
   L-Cystathionine + H2O → 2-Oxobutanoate + L-Cysteine + Ammonium  (cytosol)
   Genes: WP_026702948.1 or WP_035710575.1

19. O-succinylhomoserine lyase (L-cysteine), EC 2.5.1.48
   L-Cysteine + O-Succinyl-L-homoserine → L-Cystathionine + H+ + Succinate  (cytosol)
   Genes: WP_026699580.1 or WP_026700361.1 or WP_035710575.1

20. Cystathionine b-lyase, EC 4.4.1.8
   L-Cystathionine + H2O → L-Homocysteine + Ammonium + Pyruvate  (cytosol)
   Genes: WP_026700503.1 or WP_026702948.1

21. Homoserine O-succinyltransferase, EC 2.3.1.46
   L-Homoserine + Succinyl-CoA → CoA + O-Succinyl-L-homoserine  (cytosol)
   Genes: WP_026701170.1

22. O succinylhomoserine lyase  H2S, EC 2.5.1.-, 2.5.1.48
   Hydrogen sulfide + O-Succinyl-L-homoserine → L-Homocysteine + Succinate  (cytosol)
   Genes: WP_026700981.1

23. O-succinylhomoserine lyase (H2S), EC 2.5.1.48
   Hydrogen sulfide + O-Succinyl-L-homoserine → H+ + L-Homocysteine + Succinate  (cytosol)
   Genes: WP_026699580.1 or WP_026700361.1 or WP_035710575.1

24. O succinylhomoserine lyase  elimination   reversible, EC 4.2.99.9
   H2O + O-Succinyl-L-homoserine → 2-Oxobutanoate + H+ + Ammonium + Succinate  (cytosol)
   Genes: WP_026699580.1 or WP_026700981.1 or WP_035710575.1

Genes: WP_026700388.1, WP_035711635.1, WP_026699580.1, WP_026700361.1, WP_026702948.1, WP_035710575.1, WP_026700503.1, WP_026701748.1, WP_026701170.1, WP_026700495.1, WP_026700979.1, WP_026703191.1, WP_026703276.1, WP_084414209.1, WP_026701450.1, WP_026700551.1, WP_026700981.1

Subsystem: Methionine Metabolism